Organism: Quercus lobata. Proteins placed by automatic annotation (unreviewed entries).

Sub-pathway: (R)-lactate from methylglyoxal
Step 1 of 2: lactoylglutathione lyase (EC 4.4.1.5). Genes: QL01p015669 (A0A7N2KMF3), LOC115975665 (A0A7N2KWJ4), LOC115975677 (A0A7N2KWU3), QL08p009590 (A0A7N2MA17), LOC115971536 (A0A7N2N561), LOC115992395 (A0A7N2R5I6)
  (R)-S-lactoylglutathione = methylglyoxal + glutathione [RHEA:19069]

Pathway: methylglyoxal degradation (secondary metabolite metabolism) in Quercus lobata.
